Thiamine diphosphate biosynthesis in Mangrovibacter phragmitis

Class: Cofactor biosynthesis. Proteins placed by automatic annotation (unreviewed entries).

Sub-pathway: 4-methyl-5-(2-phosphoethyl)-thiazole from 5-(2-hydroxyethyl)-4-methylthiazole
Step 1 of 1: hydroxyethylthiazole kinase (EC 2.7.1.50). Genes: thiM (A9B99_04095, A0A1B7L962)
  5-(2-hydroxyethyl)-4-methylthiazole + ATP = 4-methyl-5-(2-phosphooxyethyl)-thiazole + ADP + H(+) [RHEA:24212]

Sub-pathway: thiamine phosphate from 4-amino-2-methyl-5-diphosphomethylpyrimidine and 4-methyl-5-(2-phosphoethyl)-thiazole
Step 1 of 1: thiamine phosphate synthase (EC 2.5.1.3). Genes: thiE (A9B99_22135, A0A1B7L4Z9)
  2-[(2R,5Z)-2-carboxy-4-methylthiazol-5(2H)-ylidene]ethyl phosphate + 4-amino-2-methyl-5-(diphosphooxymethyl)pyrimidine + 2 H(+) = thiamine phosphate + CO2 + diphosphate [RHEA:47844]
  4-methyl-5-(2-phosphooxyethyl)-thiazole + 4-amino-2-methyl-5-(diphosphooxymethyl)pyrimidine + H(+) = thiamine phosphate + diphosphate [RHEA:22328]
  2-(2-carboxy-4-methylthiazol-5-yl)ethyl phosphate + 4-amino-2-methyl-5-(diphosphooxymethyl)pyrimidine + 2 H(+) = thiamine phosphate + CO2 + diphosphate [RHEA:47848]

Sub-pathway: thiamine diphosphate from thiamine phosphate
Step 1 of 1: thiamine-phosphate kinase (EC 2.7.4.16). Genes: thiL (A9B99_05540, A0A1B7L9X8)
  thiamine phosphate + ATP = thiamine diphosphate + ADP [RHEA:15913]

Not placed at a step:
Member: tRNA uracil 4-sulfurtransferase (EC 2.8.1.4). Genes: thiI (A9B99_05510, A0A1B7L9Y3)
  [ThiI sulfur-carrier protein]-S-sulfanyl-L-cysteine + a uridine in tRNA + 2 reduced [2Fe-2S]-[ferredoxin] + ATP + H(+) = [ThiI sulfur-carrier protein]-L-cysteine + a 4-thiouridine in tRNA + 2 oxidized [2Fe-2S]-[ferredoxin] + AMP + diphosphate [RHEA:24176]
  [ThiS sulfur-carrier protein]-C-terminal Gly-Gly-AMP + S-sulfanyl-L-cysteinyl-[cysteine desulfurase] + AH2 = [ThiS sulfur-carrier protein]-C-terminal-Gly-aminoethanethioate + L-cysteinyl-[cysteine desulfurase] + A + AMP + 2 H(+) [RHEA:43340]
Member: phosphomethylpyrimidine synthase (EC 4.1.99.17). Genes: thiC (A9B99_22130, A0A1B7L4Y6)
  5-amino-1-(5-phospho-beta-D-ribosyl)imidazole + S-adenosyl-L-methionine = 4-amino-2-methyl-5-(phosphooxymethyl)pyrimidine + CO + 5'-deoxyadenosine + formate + L-methionine + 3 H(+) [RHEA:24840]
Member: thiazole synthase (EC 2.8.1.10). Genes: thiG (A9B99_22150, A0A1B7L4Y8)
  [ThiS sulfur-carrier protein]-C-terminal-Gly-aminoethanethioate + 2-iminoacetate + 1-deoxy-D-xylulose 5-phosphate = [ThiS sulfur-carrier protein]-C-terminal Gly-Gly + 2-[(2R,5Z)-2-carboxy-4-methylthiazol-5(2H)-ylidene]ethyl phosphate + 2 H2O + H(+) [RHEA:26297]
Member: aminopyrimidine aminohydrolase (EC 3.5.99.2). Genes: A9B99_09475 (A0A1B7L2N2)
  4-amino-5-aminomethyl-2-methylpyrimidine + H2O = 4-amino-5-hydroxymethyl-2-methylpyrimidine + NH4(+) [RHEA:31799]
  thiamine + H2O = 5-(2-hydroxyethyl)-4-methylthiazole + 4-amino-5-hydroxymethyl-2-methylpyrimidine + H(+) [RHEA:17509]
Other members. Genes: A9B99_04090 (A0A1B7L967)
